A KEGG organism pathway
Organism: Hymenobacter taeanensis (Prokaryotes > Bacteria > Bacteroidota > Hymenobacter)
The steps and any description are KEGG's general ones. This genome's genes are matched to them by orthology.

## Reactions
  5-Oxopentanoate <=> Glutarate. 5-Oxopentanoate + NAD+ + H2O <=> Glutarate + NADH + H+ (R02401, EC 1.2.1.20). Catalysed by succinate-semialdehyde dehydrogenase / glutarate-semialdehyde dehydrogenase: HMJ29_16075.
  Glutaryl-CoA => Crotonoyl-CoA. Glutaryl-CoA + Electron-transferring flavoprotein <=> Crotonoyl-CoA + Reduced electron-transferring flavoprotein + CO2 (R02488, EC 1.3.8.6). Catalysed by glutaryl-CoA dehydrogenase: HMJ29_03405.
  Acetoacetyl-CoA => Acetyl-CoA. 2 Acetyl-CoA <=> CoA + Acetoacetyl-CoA (R00238, EC 2.3.1.9). Catalysed by acetyl-CoA C-acetyltransferase: HMJ29_15695.
  L-2-Aminoadipate 6-semialdehyde <=> L-2-Aminoadipate (R13037). Catalysed by L-aminoadipate-semialdehyde dehydrogenase: HMJ29_03710.
  [Dihydrolipoyllysine-residue succinyltransferase] S-glutaryldihydrolipoyllysine => Glutaryl-CoA. Glutaryl-CoA + Enzyme N6-(dihydrolipoyl)lysine <=> CoA + [Dihydrolipoyllysine-residue succinyltransferase] S-glutaryldihydrolipoyllysine (R02571, EC 2.3.1.61). Catalysed by 2-oxoglutarate dehydrogenase E2 component (dihydrolipoamide succinyltransferase): odhB (HMJ29_05535), HMJ29_16520.
  Enzyme N6-(dihydrolipoyl)lysine => Enzyme N6-(lipoyl)lysine. Enzyme N6-(dihydrolipoyl)lysine + NAD+ <=> Enzyme N6-(lipoyl)lysine + NADH + H+ (R07618, EC 1.8.1.4). Catalysed by dihydrolipoyl dehydrogenase: lpdA (HMJ29_05510), lpdA (HMJ29_12690).
  4-Trimethylammoniobutanal => 4-Trimethylammoniobutanoate. 4-Trimethylammoniobutanal + NAD+ + H2O <=> 4-Trimethylammoniobutanoate + NADH + H+ (R03283, EC 1.2.1.3). Catalysed by aldehyde dehydrogenase (NAD+): HMJ29_05385.

Name of this pathway: Lysine degradation - Hymenobacter taeanensis
KEGG pathway hts00310
Class: Metabolism > Amino acid metabolism
